Organism: Pannonibacter tanglangensis. Proteins placed by automatic annotation (unreviewed entries).

Sub-pathway: FMN from riboflavin (ATP route)
Step 1 of 1: riboflavin kinase (EC 2.7.1.26); FAD synthase (EC 2.7.7.2). Genes: GWI72_12045 (A0A7X5F561)
  riboflavin + ATP = FMN + ADP + H(+) [RHEA:14357]
  FMN + ATP + H(+) = FAD + diphosphate [RHEA:17237]

Pathway: FMN biosynthesis (cofactor biosynthesis) in Pannonibacter tanglangensis.
